AGORA2 Bacteroides stercoris ERR2230162: CoA synthesis
Organism: Bacteroides stercoris ERR2230162
10 reactions and 9 genes.

1. acyl-carrier protein synthase, EC 2.7.8.7
   apoprotein + CoA => acyl carrier protein + H+ + adenosine 3,5-bismonophosphate(4-)  (cytosol)

2. 3-methyl-2-oxobutanoate hydroxymethyltransferase, EC 2.1.2.11
   3-methyl-2-oxobutanoate + H2O + 5,10-Methylenetetrahydrofolate => 2-Dehydropantoate + 5,6,7,8-Tetrahydrofolate  (cytosol)
   Genes: ERR2230162.contigs.RAST.CDS.1628

3. 2 dehydropantoate 2 reductase, EC 1.1.1.169
   2-Dehydropantoate + H+ + NADPH <=> NADP+ + (R)-Pantoate  (cytosol)
   Genes: ERR2230162.contigs.RAST.CDS.2932 or ERR2230162.contigs.RAST.CDS.633

4. pantothenate synthase, EC 6.3.2.1
   beta-alanine + ATP + (R)-Pantoate => AMP + H+ + (R)-Pantothenate + Diphosphate  (cytosol)
   Genes: ERR2230162.contigs.RAST.CDS.2785

5. Pantothenate Kinase, EC 2.7.1.33
   ATP + (R)-Pantothenate => D-4-Phosphopantothenate + ADP + H+  (cytosol)
   Genes: ERR2230162.contigs.RAST.CDS.1211 or ERR2230162.contigs.RAST.CDS.18

6. Phosphopantothenate-Cysteine Ligase, EC 6.3.2.-, 6.3.2.5
   D-4-Phosphopantothenate + ATP + L-cysteine => N-((R)-4-Phosphopantothenoyl)-L-cysteine + AMP + H+ + Diphosphate  (cytosol)
   Genes: ERR2230162.contigs.RAST.CDS.2539

7. Phosphopantothenoylcysteine Decarboxylase, EC 4.1.1.36
   N-((R)-4-Phosphopantothenoyl)-L-cysteine + H+ => CO2 + Pantetheine 4-phosphate  (cytosol)
   Genes: ERR2230162.contigs.RAST.CDS.2539 and ERR2230162.contigs.RAST.CDS.2539

8. Phosphopantetheine Adenylyltransferase (Ec 2.7.7.3)
   ATP + H+ + Pantetheine 4-phosphate => Dephospho-CoA + Diphosphate  (cytosol)
   Genes: ERR2230162.contigs.RAST.CDS.1740

9. Dephospho Coenzyme A Kinase, EC 2.7.1.24
   ATP + Dephospho-CoA => ADP + CoA + H+  (cytosol)
   Genes: ERR2230162.contigs.RAST.CDS.925

10. (R)-4-Phosphopantothenate:L-Cysteine Ligase Ec:6.3.2.5
   D-4-Phosphopantothenate + CTP + L-cysteine => N-((R)-4-Phosphopantothenoyl)-L-cysteine + CMP + H+ + Diphosphate  (cytosol)
   Genes: ERR2230162.contigs.RAST.CDS.2539